A KEGG organism pathway
Organism: Treponema peruense (Prokaryotes > Bacteria > Spirochaetota > Treponema)
The steps and any description are KEGG's general ones. This genome's genes are matched to them by orthology.

Genes:
IWA51_08850: glycoside hydrolase family 2 protein [K01190; EC 3.2.1.23]
IWA51_01275: glycoside hydrolase family 95 protein [K15923; EC 3.2.1.51]
IWA51_05475: glycoside hydrolase family 95 protein [K15923; EC 3.2.1.51]

The pathway described above: Other glycan degradation - Treponema peruense
KEGG pathway tper00511
Class: Metabolism > Glycan biosynthesis and metabolism
